A KEGG organism pathway
Organism: Cellulomonas fengjieae (Prokaryotes > Bacteria > Actinomycetota > Cellulomonas)
The steps and any description are KEGG's general ones. This genome's genes are matched to them by orthology.

Genes
- KG102_18015: glycoside hydrolase [K01190; EC 3.2.1.23]
- KG102_02900: family 20 glycosylhydrolase [K12373; EC 3.2.1.52]
- KG102_04105: glycoside hydrolase family 2 protein [K01192; EC 3.2.1.25]
- KG102_12415: glycoside hydrolase family 95 protein [K15923; EC 3.2.1.51]

The pathway described above: Other glycan degradation - Cellulomonas fengjieae
KEGG pathway cfen00511
Class: Metabolism > Glycan biosynthesis and metabolism
